A KEGG organism pathway
Organism: Radiobacillus deserti (Prokaryotes > Bacteria > Bacilli > Radiobacillus)
Derived from the reference map by orthology, which does not show that the pathway is active here.

## Genes
  FN924_16355: undecaprenyl/decaprenyl-phosphate alpha-N-acetylglucosaminyl 1-phosphate transferase [K02851; EC 2.7.8.33, 2.7.8.35]
  FN924_16360: undecaprenyl/decaprenyl-phosphate alpha-N-acetylglucosaminyl 1-phosphate transferase [K02851; EC 2.7.8.33, 2.7.8.35]
  cysE (FN924_00650): serine O-acetyltransferase [K00640; EC 2.3.1.30]

This pathway is Exopolysaccharide biosynthesis - Radiobacillus deserti.
KEGG pathway aqt00543
Class: Metabolism > Glycan biosynthesis and metabolism

Extracellular polysaccharides or exopolysaccharides (EPS) are diverse macromolecules synthesized by microorganisms and secreted into the surrounding environment. Major parts of biofilms for bacterial communities are formed by exopolysaccharides, such as colonic acid, alginate, Psl polysaccharide, poly-N-acetyl-glucosamine and vibrio polysaccharide. Other examples of EPSs include amylovoran and stewartan in plant-pathogenic bacteria, as well as industrially used xanthan.
